Pyruvate metabolism - Tunturiibacter gelidiferens
KEGG pathway tgi00620
Organism: Tunturiibacter gelidiferens (Prokaryotes > Bacteria > Acidobacteriota > Tunturiibacter)
Genes are placed on KEGG's reference pathway by orthology. The organism may not use every step.
Class: Metabolism > Carbohydrate metabolism

Pyruvate oxidation, pyruvate => acetyl-CoA (module M00307, complete in this genome):
1. Pyruvate + Thiamin diphosphate => 2-(alpha-Hydroxyethyl)thiamine diphosphate. Pyruvate + Thiamin diphosphate <=> 2-(alpha-Hydroxyethyl)thiamine diphosphate + CO2 (R00014, EC 1.2.4.1). Catalysed by pyruvate dehydrogenase E1 component subunit alpha: RBB81_17265; pyruvate dehydrogenase E1 component: aceE (RBB81_17260).
2. 2-(alpha-Hydroxyethyl)thiamine diphosphate + Enzyme N6-(lipoyl)lysine <=> [Dihydrolipoyllysine-residue acetyltransferase] S-acetyldihydrolipoyllysine + Thiamin diphosphate (R03270, EC 1.2.4.1). Catalysed by pyruvate dehydrogenase E1 component subunit alpha: RBB81_17265; pyruvate dehydrogenase E1 component: aceE.
3. [Dihydrolipoyllysine-residue acetyltransferase] S-acetyldihydrolipoyllysine <=> Acetyl-CoA + Enzyme N6-(dihydrolipoyl)lysine. Acetyl-CoA + Enzyme N6-(dihydrolipoyl)lysine <=> CoA + [Dihydrolipoyllysine-residue acetyltransferase] S-acetyldihydrolipoyllysine (R02569, EC 2.3.1.12). Catalysed by pyruvate dehydrogenase E2 component (dihydrolipoyllysine-residue acetyltransferase): RBB81_00845, RBB81_04880.
  Alternative to steps 1-3: Pyruvate => Acetyl-CoA. Pyruvate + CoA + NAD+ <=> Acetyl-CoA + CO2 + NADH + H+ (R00209, EC 1.2.1.104). Catalysed by pyruvate dehydrogenase E1 component subunit alpha: RBB81_17265; pyruvate dehydrogenase E1 component: aceE; dihydrolipoyl dehydrogenase: lpdA (RBB81_04890); pyruvate dehydrogenase E2 component (dihydrolipoyllysine-residue acetyltransferase): RBB81_00845, RBB81_04880.
4. Enzyme N6-(dihydrolipoyl)lysine <=> Enzyme N6-(lipoyl)lysine. Enzyme N6-(dihydrolipoyl)lysine + NAD+ <=> Enzyme N6-(lipoyl)lysine + NADH + H+ (R07618, EC 1.8.1.4). Catalysed by dihydrolipoyl dehydrogenase: lpdA.

CAM (Crassulacean acid metabolism), dark (module M00168, complete in this genome):
1. Phosphoenolpyruvate + CO2 => Oxaloacetate. Orthophosphate + Oxaloacetate <=> H2O + Phosphoenolpyruvate + CO2 (R00345, EC 4.1.1.31). Catalysed by phosphoenolpyruvate carboxylase: ppc (RBB81_06825).
2. Oxaloacetate <=> (S)-Malate. (S)-Malate + NAD+ <=> Oxaloacetate + NADH + H+ (R00342, EC 1.1.1.37). Catalysed by malate dehydrogenase: mdh (RBB81_11495).

Further reactions:
  Acetyl phosphate <=> Acetate. ATP + Acetate <=> ADP + Acetyl phosphate (R00315, EC 2.7.2.1). Catalysed by acetate kinase: RBB81_08925.
  Phosphoenolpyruvate => Pyruvate. ATP + Pyruvate <=> ADP + Phosphoenolpyruvate (R00200, EC 2.7.1.40). Catalysed by pyruvate kinase: pyk (RBB81_20240).
  Acetyl phosphate => Acetate. Acetyl phosphate + H2O <=> Acetate + Orthophosphate (R00317, EC 3.6.1.7). Catalysed by acylphosphatase: RBB81_22845.
  Acetate <=> Acetyl adenylate. ATP + Acetate <=> Diphosphate + Acetyl adenylate (R00316, EC 6.2.1.1). Catalysed by acetyl-CoA synthetase: acs (RBB81_13775).
  Acetyl adenylate <=> Acetyl-CoA. Acetyl adenylate + CoA <=> AMP + Acetyl-CoA (R00236, EC 6.2.1.1). Catalysed by acetyl-CoA synthetase: acs.
  Acetyl-CoA => Acetoacetyl-CoA. 2 Acetyl-CoA <=> CoA + Acetoacetyl-CoA (R00238, EC 2.3.1.9). Catalysed by acetyl-CoA C-acetyltransferase: RBB81_13440.
  Acetyl-CoA => (S)-Malate. (S)-Malate + CoA <=> Acetyl-CoA + H2O + Glyoxylate (R00472, EC 2.3.3.9). Catalysed by malate synthase: aceB (RBB81_12385).
  (S)-Malate <=> Pyruvate. (S)-Malate + NAD+ <=> Pyruvate + CO2 + NADH + H+ (R00214, EC 1.1.1.38). Catalysed by malate dehydrogenase (oxaloacetate-decarboxylating): RBB81_03225.
  Pyruvate => Acetate. Pyruvate + Ubiquinone + H2O <=> Acetate + Ubiquinol + CO2 (R03145, EC 1.2.5.1). Catalysed by pyruvate dehydrogenase (quinone): poxB (RBB81_04490).
  Acetyl-CoA => Malonyl-CoA. ATP + Acetyl-CoA + HCO3- <=> ADP + Orthophosphate + Malonyl-CoA (R00742, EC 6.4.1.2). Catalysed by acetyl-CoA carboxylase, biotin carboxylase subunit: accC (RBB81_04285), accC (RBB81_18100); acetyl-CoA carboxylase carboxyl transferase subunit alpha: RBB81_15985; acetyl-CoA carboxylase carboxyl transferase subunit beta: accD (RBB81_04640); acetyl-CoA carboxylase biotin carboxyl carrier protein: accB (RBB81_18105).
  Acetyl-CoA => alpha-Isopropylmalate. alpha-Isopropylmalate + CoA <=> Acetyl-CoA + 3-Methyl-2-oxobutanoic acid + H2O (R01213, EC 2.3.3.13). Catalysed by 2-isopropylmalate synthase: RBB81_13705.
  Phosphoenolpyruvate => Pyruvate. Nucleoside triphosphate + Pyruvate <=> NDP + Phosphoenolpyruvate (R02320, EC 2.7.1.40). Catalysed by pyruvate kinase: pyk.
  Oxaloacetate <=> Phosphoenolpyruvate. GTP + Oxaloacetate <=> GDP + Phosphoenolpyruvate + CO2 (R00431, EC 4.1.1.32). Catalysed by phosphoenolpyruvate carboxykinase (GTP): RBB81_20175.
  Oxaloacetate <=> Phosphoenolpyruvate. ITP + Oxaloacetate <=> IDP + Phosphoenolpyruvate + CO2 (R00726, EC 4.1.1.32). Catalysed by phosphoenolpyruvate carboxykinase (GTP): RBB81_20175.
  (S)-Malate <=> Fumarate. (S)-Malate <=> Fumarate + H2O (R01082, EC 4.2.1.2). Catalysed by fumarate hydratase, class I: RBB81_22800; fumarate hydratase, class II: fumC (RBB81_03220).
  (S)-Lactate => Acetate. (S)-Lactate + Oxygen <=> Acetate + CO2 + H2O (R00319, EC 1.13.12.4). Catalysed by lactate 2-monooxygenase: RBB81_01370.
  (S)-Lactate <=> Pyruvate. (S)-Lactate + NAD+ <=> Pyruvate + NADH + H+ (R00703, EC 1.1.1.27). Catalysed by L-lactate dehydrogenase: RBB81_04920.
  Ethanol <=> Acetaldehyde. Ethanol + NADP+ <=> Acetaldehyde + NADPH + H+ (R00746, EC 1.1.1.2). Catalysed by alcohol dehydrogenase (NADP+): RBB81_03690; alcohol/geraniol dehydrogenase (NADP+): RBB81_17085; alcohol dehydrogenase (NADP+): RBB81_10005, RBB81_22855.
  Acetaldehyde <=> Acetate. Acetaldehyde + NADP+ + H2O <=> Acetate + NADPH + H+ (R00711, EC 1.2.1.-). Catalysed by aldehyde dehydrogenase: RBB81_20115.
  Ethanol <=> Acetaldehyde. Ethanol + NAD+ <=> Acetaldehyde + NADH + H+ (R00754, EC 1.1.1.1). Catalysed by alcohol dehydrogenase, propanol-preferring: RBB81_05675.
  (R)-S-Lactoylglutathione => (R)-Lactate. (R)-S-Lactoylglutathione + H2O <=> Glutathione + (R)-Lactate (R01736, EC 3.1.2.6). Catalysed by hydroxyacylglutathione hydrolase: RBB81_15555.

Compounds on the reference map, across all species:
Pyruvate; Acetyl-CoA; Acetate; Oxaloacetate; Succinate; Formate; Thiamin diphosphate; Phosphoenolpyruvate; Malonyl-CoA; Acetaldehyde; Fumarate; (S)-Malate; (S)-Lactate; Acetyl phosphate; (R)-Lactate; Acetoacetyl-CoA; (S)-Lactaldehyde; Ethanol; Methylglyoxal; (R)-Lactaldehyde; (R)-2-Hydroxybutane-1,2,4-tricarboxylate; (R)-2-Ethylmalate; alpha-Isopropylmalate; Acetylenedicarboxylate; (R)-S-Lactoylglutathione; 2-Hydroxyethylenedicarboxylate; 2-(alpha-Hydroxyethyl)thiamine diphosphate; Acetyl adenylate; 2-Propylmalate; Enzyme N6-(lipoyl)lysine; Enzyme N6-(dihydrolipoyl)lysine; [Dihydrolipoyllysine-residue acetyltransferase] S-acetyldihydrolipoyllysine

Modules complete in this genome:
  CAM (Crassulacean acid metabolism), dark (M00168)
  Pyruvate oxidation, pyruvate => acetyl-CoA (M00307)

Related pathways:
  Glycolysis / Gluconeogenesis; Citrate cycle (TCA cycle); Fatty acid biosynthesis; Alanine, aspartate and glutamate metabolism; Glycine, serine and threonine metabolism; Valine, leucine and isoleucine biosynthesis; Lysine biosynthesis; Glyoxylate and dicarboxylate metabolism; Propanoate metabolism; Butanoate metabolism; Nicotinate and nicotinamide metabolism; Biosynthesis of enediyne antibiotics
